A KEGG organism pathway
Organism: Planococcus rifietoensis (Prokaryotes > Bacteria > Bacilli > Planococcus)
Derived from the reference map by orthology, which does not show that the pathway is active here.

Genes
AUC31_00340: DNA mismatch repair protein MutS [K03555]
AUC31_03295: recombination and DNA strand exchange inhibitor protein [K07456]
AUC31_00345: DNA mismatch repair protein MutL [K03572]
AUC31_05385: ATP-dependent DNA helicase PcrA [K03657; EC 5.6.2.4]
AUC31_13390: DNA helicase UvrD [K03657; EC 5.6.2.4]
AUC31_02345: exodeoxyribonuclease VII large subunit [K03601; EC 3.1.11.6]
AUC31_02340: exodeoxyribonuclease VII small subunit [K03602; EC 3.1.11.6]
AUC31_02920: single-stranded-DNA-specific exonuclease RecJ [K07462; EC 3.1.-.-]
AUC31_10395: single-stranded DNA-binding protein [K03111]
AUC31_03505: DNA polymerase III subunit alpha [K02337; EC 2.7.7.7]
polC (AUC31_00180): DNA polymerase III subunit alpha [K03763; EC 2.7.7.7]
AUC31_10300: DNA polymerase III subunit beta [K02338; EC 2.7.7.7]
AUC31_10195: DNA polymerase III subunit gamma/tau [K02343; EC 2.7.7.7]
AUC31_02730: DNA polymerase III subunit delta [K02340; EC 2.7.7.7]
AUC31_10140: DNA polymerase III subunit delta' [K02341; EC 2.7.7.7]
AUC31_16165: DNA polymerase III subunit epsilon [K02342; EC 2.7.7.7]
ligA (AUC31_05380): DNA ligase (NAD(+)) LigA [K01972; EC 6.5.1.2]

Name of this pathway: Mismatch repair - Planococcus rifietoensis
KEGG pathway prt03430
Class: Genetic Information Processing > Replication and repair
